A KEGG organism pathway
Organism: Bos mutus (wild yak) (Eukaryotes > Animals > Mammals > Artiodactyla)
Genes are placed on KEGG's reference pathway by orthology. The organism may not use every step.

Reaction sequence 1
(1) 1-Phosphatidyl-D-myo-inositol => 1-Phosphatidyl-1D-myo-inositol 4-phosphate. ATP + 1-Phosphatidyl-D-myo-inositol <=> ADP + 1-Phosphatidyl-1D-myo-inositol 4-phosphate (R03361, EC 2.7.1.67). Catalysed by phosphatidylinositol 4-kinase A: PI4KA (102277312); phosphatidylinositol 4-kinase type 2: PI4K2A (102270036), PI4K2B (102277407); phosphatidylinositol 4-kinase B: PI4KB (102271241).
(2) 1-Phosphatidyl-1D-myo-inositol 4-phosphate => 1-Phosphatidyl-D-myo-inositol 4,5-bisphosphate. ATP + 1-Phosphatidyl-1D-myo-inositol 4-phosphate <=> ADP + 1-Phosphatidyl-D-myo-inositol 4,5-bisphosphate (R03469, EC 2.7.1.68). Catalysed by 1-phosphatidylinositol-4-phosphate 5-kinase: PIP5K1C (102268615), PIP5K1A (102270008), PIP5K1B (102280222); phosphatidylinositol-4-phosphate 5-kinase-like protein 1: PIP5KL1 (102288342).
(3) 1-Phosphatidyl-D-myo-inositol 4,5-bisphosphate => D-myo-Inositol 1,4,5-trisphosphate. 1-Phosphatidyl-D-myo-inositol 4,5-bisphosphate + H2O <=> D-myo-Inositol 1,4,5-trisphosphate + 1,2-Diacyl-sn-glycerol (R03435, EC 3.1.4.11). Catalysed by phosphatidylinositol phospholipase C, gamma-1: PLCG1 (102265099); phosphatidylinositol phospholipase C, delta: PLCD3 (102269641), PLCD1 (102270277), PLCD4 (102273490); phosphatidylinositol phospholipase C, beta: PLCB4 (102264989), PLCB1 (102273347), PLCB3 (102276260), PLCB2 (102278948); phosphatidylinositol phospholipase C, gamma-2: PLCG2 (102285300); phosphatidylinositol phospholipase C, epsilon: PLCE1 (102268410); phosphatidylinositol phospholipase C, zeta: PLCZ1 (102274303); phosphatidylinositol phospholipase C, eta: PLCH1 (102269456), PLCH2 (102284004).
(4) D-myo-Inositol 1,4,5-trisphosphate => 1D-myo-Inositol 1,3,4,5-tetrakisphosphate. ATP + D-myo-Inositol 1,4,5-trisphosphate <=> ADP + 1D-myo-Inositol 1,3,4,5-tetrakisphosphate (R03433, EC 2.7.1.127). Catalysed by 1D-myo-inositol-triphosphate 3-kinase: ITPKB (102264662), ITPKA (102266024), ITPKC (102279045).

Reaction sequence 2
(1) 1D-myo-Inositol 1,3,4,5-tetrakisphosphate => 1D-myo-Inositol 1,3,4-trisphosphate. 1D-myo-Inositol 1,3,4,5-tetrakisphosphate + H2O <=> 1D-myo-Inositol 1,3,4-trisphosphate + Orthophosphate (R03430, EC 3.1.3.56). Catalysed by inositol polyphosphate 5-phosphatase INPP5A: INPP5A (102285484); inositol polyphosphate 5-phosphatase INPP5J/K: INPP5K (102279605), INPP5J (102284010).
(2) 1D-myo-Inositol 1,3,4-trisphosphate => D-myo-Inositol 3,4-bisphosphate. 1D-myo-Inositol 1,3,4-trisphosphate + H2O <=> D-myo-Inositol 3,4-bisphosphate + Orthophosphate (R03427, EC 3.1.3.57). Catalysed by inositol polyphosphate 1-phosphatase: INPP1 (102276134).
(3) D-myo-Inositol 3,4-bisphosphate => 1D-myo-Inositol 3-phosphate. D-myo-Inositol 3,4-bisphosphate + H2O <=> 1D-myo-Inositol 3-phosphate + Orthophosphate (R04372, EC 3.1.3.66). Catalysed by inositol polyphosphate-4-phosphatase: INPP4B (102283345), INPP4A (102287496).
(4) 1D-myo-Inositol 3-phosphate => myo-Inositol. 1D-myo-Inositol 3-phosphate + H2O <=> myo-Inositol + Orthophosphate (R01187, EC 3.1.3.25). Catalysed by myo-inositol-1(or 4)-monophosphatase: IMPA1 (102280544), IMPA2 (102285899).

Reaction sequence 3
(1) 1D-myo-Inositol 1,3,4-trisphosphate => 1D-myo-Inositol 1,3,4,6-tetrakisphosphate. ATP + 1D-myo-Inositol 1,3,4-trisphosphate <=> ADP + 1D-myo-Inositol 1,3,4,6-tetrakisphosphate (R03429, EC 2.7.1.159). Catalysed by inositol-1,3,4-trisphosphate 5/6-kinase / inositol-tetrakisphosphate 1-kinase: ITPK1 (102279411).
(2) 1D-myo-Inositol 1,3,4,6-tetrakisphosphate => 1D-myo-Inositol 1,3,4,5,6-pentakisphosphate. ATP + 1D-myo-Inositol 1,3,4,6-tetrakisphosphate <=> ADP + 1D-myo-Inositol 1,3,4,5,6-pentakisphosphate (R03478, EC 2.7.1.140). Catalysed by inositol-polyphosphate multikinase: IPMK (102287037).
(3) 1D-myo-Inositol 1,3,4,5,6-pentakisphosphate => Phytic acid. Phytic acid + ADP <=> 1D-myo-Inositol 1,3,4,5,6-pentakisphosphate + ATP (R05202, EC 2.7.1.158). Catalysed by inositol-pentakisphosphate 2-kinase: IPPK (102279192).

Further reactions
1-Phosphatidyl-D-myo-inositol => Inositol 1-phosphate. 1-Phosphatidyl-D-myo-inositol + H2O <=> Inositol 1-phosphate + 1,2-Diacyl-sn-glycerol (R03332, EC 3.1.4.11). Catalysed by phosphatidylinositol phospholipase C, gamma-1: PLCG1; phosphatidylinositol phospholipase C, delta: PLCD3, PLCD1, PLCD4; phosphatidylinositol phospholipase C, beta: PLCB4, PLCB1, PLCB3, PLCB2; phosphatidylinositol phospholipase C, gamma-2: PLCG2; phosphatidylinositol phospholipase C, epsilon: PLCE1; phosphatidylinositol phospholipase C, zeta: PLCZ1; phosphatidylinositol phospholipase C, eta: PLCH1, PLCH2.
Inositol 1-phosphate => myo-Inositol. Inositol 1-phosphate + H2O <=> myo-Inositol + Orthophosphate (R01185, EC 3.1.3.25). Catalysed by myo-inositol-1(or 4)-monophosphatase: IMPA1, IMPA2.
3-Oxopropanoate => Acetyl-CoA. 3-Oxopropanoate + CoA + NAD+ <=> Acetyl-CoA + CO2 + NADH + H+ (R00705, EC 1.2.1.18, 1.2.1.27). Catalysed by malonate-semialdehyde dehydrogenase (acetylating) / methylmalonate-semialdehyde dehydrogenase: ALDH6A1 (102277393).
3-Oxopropanoate => Acetyl-CoA. 3-Oxopropanoate + CoA + NADP+ <=> Acetyl-CoA + CO2 + NADPH + H+ (R00706, EC 1.2.1.18). Catalysed by malonate-semialdehyde dehydrogenase (acetylating) / methylmalonate-semialdehyde dehydrogenase: ALDH6A1.
Glycerone phosphate => D-Glyceraldehyde 3-phosphate. D-Glyceraldehyde 3-phosphate <=> Glycerone phosphate (R01015, EC 5.3.1.1). Catalysed by triosephosphate isomerase (TIM): TPI1 (102282510).
myo-Inositol => D-Glucuronate. myo-Inositol + Oxygen <=> D-Glucuronate + H2O (R01184, EC 1.13.99.1). Catalysed by inositol oxygenase: MIOX (102271555).
myo-Inositol => 1-Phosphatidyl-D-myo-inositol. CDP-diacylglycerol + myo-Inositol <=> CMP + 1-Phosphatidyl-D-myo-inositol (R01802, EC 2.7.8.11). Catalysed by CDP-diacylglycerol--inositol 3-phosphatidyltransferase: CDIPT (102286337).
1-Phosphatidyl-D-myo-inositol => 1-Phosphatidyl-1D-myo-inositol 3-phosphate. ATP + 1-Phosphatidyl-D-myo-inositol <=> ADP + 1-Phosphatidyl-1D-myo-inositol 3-phosphate (R03362, EC 2.7.1.137, 2.7.1.154). Catalysed by phosphatidylinositol 3-kinase: PIK3C3 (102282920); phosphatidylinositol-4-phosphate 3-kinase: PIK3C2B (102268893), PIK3C2A (102274862), PIK3C2G (102275146).
1-Phosphatidyl-1D-myo-inositol 3-phosphate => 1-Phosphatidyl-D-myo-inositol. 1-Phosphatidyl-1D-myo-inositol 3-phosphate + H2O <=> 1-Phosphatidyl-D-myo-inositol + Orthophosphate (R03363, EC 3.1.3.64, 3.1.3.67). Catalysed by myotubularin: MTM1 (102272810); phosphatidylinositol-3,4,5-trisphosphate 3-phosphatase and dual-specificity protein phosphatase PTEN: PTEN (102268478).
Phosphatidylinositol-3,4,5-trisphosphate => 1-Phosphatidyl-D-myo-inositol 4,5-bisphosphate. Phosphatidylinositol-3,4,5-trisphosphate + H2O <=> 1-Phosphatidyl-D-myo-inositol 4,5-bisphosphate + Orthophosphate (R04513, EC 3.1.3.67). Catalysed by phosphatidylinositol-3,4,5-trisphosphate 3-phosphatase and dual-specificity protein phosphatase PTEN: PTEN.
1-Phosphatidyl-D-myo-inositol 4,5-bisphosphate => 1-Phosphatidyl-1D-myo-inositol 4-phosphate. 1-Phosphatidyl-D-myo-inositol 4,5-bisphosphate + H2O <=> 1-Phosphatidyl-1D-myo-inositol 4-phosphate + Orthophosphate (R04404, EC 3.1.3.36). Catalysed by inositol polyphosphate 5-phosphatase INPP5B/F: INPP5B (102274367), OCRL (102278951); inositol polyphosphate 5-phosphatase INPP5E: INPP5E (102275943); synaptojanin: SYNJ1 (102273891), SYNJ2 (102280878).
1-Phosphatidyl-1D-myo-inositol 4-phosphate => 1-Phosphatidyl-1D-myo-inositol 3,4-bisphosphate. ATP + 1-Phosphatidyl-1D-myo-inositol 4-phosphate <=> ADP + 1-Phosphatidyl-1D-myo-inositol 3,4-bisphosphate (R05795, EC 2.7.1.154). Catalysed by phosphatidylinositol-4-phosphate 3-kinase: PIK3C2B, PIK3C2A, PIK3C2G.
1-Phosphatidyl-1D-myo-inositol 3,4-bisphosphate => 1-Phosphatidyl-1D-myo-inositol 3-phosphate. 1-Phosphatidyl-1D-myo-inositol 3,4-bisphosphate + H2O <=> 1-Phosphatidyl-1D-myo-inositol 3-phosphate + Orthophosphate (R07299, EC 3.1.3.66). Catalysed by inositol polyphosphate-4-phosphatase: INPP4B, INPP4A.
1-Phosphatidyl-1D-myo-inositol 3-phosphate => 1-Phosphatidyl-1D-myo-inositol 3,5-bisphosphate. ATP + 1-Phosphatidyl-1D-myo-inositol 3-phosphate <=> ADP + 1-Phosphatidyl-1D-myo-inositol 3,5-bisphosphate (R05802, EC 2.7.1.150). Catalysed by 1-phosphatidylinositol-3-phosphate 5-kinase: PIKFYVE (102287865).
1-Phosphatidyl-1D-myo-inositol 3,5-bisphosphate => 1-Phosphatidyl-1D-myo-inositol 5-phosphate. 1-Phosphatidyl-1D-myo-inositol 3,5-bisphosphate + H2O <=> 1-Phosphatidyl-1D-myo-inositol 5-phosphate + Orthophosphate (R10928, EC 3.1.3.95). Catalysed by myotubularin: MTM1; myotubularin-related protein 1/2: MTMR1 (102272519), MTMR2 (102282843); myotubularin-related protein 3/4: MTMR4 (102268447), MTMR3 (102275751); myotubularin-related protein 6/7/8: MTMR8 (102271970), MTMR6 (102280070), MTMR7 (102286699); myotubularin-related protein 14: MTMR14 (102269780).
1-Phosphatidyl-1D-myo-inositol 5-phosphate => 1-Phosphatidyl-D-myo-inositol 4,5-bisphosphate. ATP + 1-Phosphatidyl-1D-myo-inositol 5-phosphate <=> ADP + 1-Phosphatidyl-D-myo-inositol 4,5-bisphosphate (R05803, EC 2.7.1.149). Catalysed by 1-phosphatidylinositol-5-phosphate 4-kinase: PIP4K2C (102268632), PIP4K2A (102271826), PIP4K2B (102281628).
1-Phosphatidyl-D-myo-inositol 4,5-bisphosphate => Phosphatidylinositol-3,4,5-trisphosphate. ATP + 1-Phosphatidyl-D-myo-inositol 4,5-bisphosphate <=> ADP + Phosphatidylinositol-3,4,5-trisphosphate (R04545, EC 2.7.1.153). Catalysed by phosphatidylinositol-4,5-bisphosphate 3-kinase catalytic subunit alpha/beta/delta: PIK3CD (102274461), PIK3CA (102274553), PIK3CB (102277548); phosphatidylinositol-4,5-bisphosphate 3-kinase catalytic subunit gamma: PIK3CG (102277419).
Phosphatidylinositol-3,4,5-trisphosphate => 1-Phosphatidyl-1D-myo-inositol 3,4-bisphosphate. Phosphatidylinositol-3,4,5-trisphosphate + H2O <=> 1-Phosphatidyl-1D-myo-inositol 3,4-bisphosphate + Orthophosphate (R09827, EC 3.1.3.36, 3.1.3.86). Catalysed by inositol polyphosphate 5-phosphatase INPP5B/F: INPP5B, OCRL; phosphatidylinositol-3,4,5-trisphosphate 5-phosphatase 1: INPP5D (102266365); phosphatidylinositol-3,4,5-trisphosphate 5-phosphatase 2: INPPL1 (102278222); inositol polyphosphate 5-phosphatase INPP5E: INPP5E; synaptojanin: SYNJ1, SYNJ2.
1-Phosphatidyl-1D-myo-inositol 3,5-bisphosphate => 1-Phosphatidyl-1D-myo-inositol 3-phosphate. 1-Phosphatidyl-1D-myo-inositol 3,5-bisphosphate + H2O <=> 1-Phosphatidyl-1D-myo-inositol 3-phosphate + Orthophosphate (R12124, EC 3.1.3.-). Catalysed by phosphatidylinositol 3,5-bisphosphate 5-phosphatase: FIG4 (102265013).
1-Phosphatidyl-1D-myo-inositol 4-phosphate => 1-Phosphatidyl-D-myo-inositol. 1-Phosphatidyl-1D-myo-inositol 4-phosphate + H2O <=> 1-Phosphatidyl-D-myo-inositol + Orthophosphate (R11680, EC 3.1.3.-). Catalysed by phosphatidylinositol 4-phosphatase: SACM1L (102273502); phosphatidylinositol 4-phosphatase: INPP5F (102274685).
D-myo-Inositol 1,4,5-trisphosphate => 1D-myo-Inositol 1,4-bisphosphate. D-myo-Inositol 1,4,5-trisphosphate + H2O <=> 1D-myo-Inositol 1,4-bisphosphate + Orthophosphate (R03394, EC 3.1.3.56). Catalysed by inositol polyphosphate 5-phosphatase INPP5A: INPP5A; inositol polyphosphate 5-phosphatase INPP5J/K: INPP5K, INPP5J.
1D-myo-Inositol 1,4-bisphosphate => myo-Inositol 4-phosphate. 1D-myo-Inositol 1,4-bisphosphate + H2O <=> myo-Inositol 4-phosphate + Orthophosphate (R03393, EC 3.1.3.57). Catalysed by inositol polyphosphate 1-phosphatase: INPP1.
myo-Inositol 4-phosphate => myo-Inositol. myo-Inositol 4-phosphate + H2O <=> myo-Inositol + Orthophosphate (R01186, EC 3.1.3.25). Catalysed by myo-inositol-1(or 4)-monophosphatase: IMPA1, IMPA2.
D-myo-Inositol 1,4,5-trisphosphate => 1D-myo-Inositol 1,4,5,6-tetrakisphosphate. ATP + D-myo-Inositol 1,4,5-trisphosphate <=> ADP + 1D-myo-Inositol 1,4,5,6-tetrakisphosphate (R05800, EC 2.7.1.151). Catalysed by inositol-polyphosphate multikinase: IPMK.
1D-myo-Inositol 1,4,5,6-tetrakisphosphate => 1D-myo-Inositol 1,3,4,5,6-pentakisphosphate. ATP + 1D-myo-Inositol 1,4,5,6-tetrakisphosphate <=> ADP + 1D-myo-Inositol 1,3,4,5,6-pentakisphosphate (R05801, EC 2.7.1.151). Catalysed by inositol-polyphosphate multikinase: IPMK.
1D-myo-Inositol 1,3,4,5-tetrakisphosphate => D-myo-Inositol 1,4,5-trisphosphate. 1D-myo-Inositol 1,3,4,5-tetrakisphosphate + H2O <=> D-myo-Inositol 1,4,5-trisphosphate + Orthophosphate (R03434, EC 3.1.3.62). Catalysed by multiple inositol-polyphosphate phosphatase / 2,3-bisphosphoglycerate 3-phosphatase: MINPP1 (102266889).
1D-myo-Inositol 1,3,4-trisphosphate => 1D-myo-Inositol 1,3,4,5-tetrakisphosphate. ATP + 1D-myo-Inositol 1,3,4-trisphosphate <=> ADP + 1D-myo-Inositol 1,3,4,5-tetrakisphosphate (R03428, EC 2.7.1.159). Catalysed by inositol-1,3,4-trisphosphate 5/6-kinase / inositol-tetrakisphosphate 1-kinase: ITPK1.
Phytic acid => 1-Diphosinositol pentakisphosphate. ATP + Phytic acid <=> ADP + 1-Diphosinositol pentakisphosphate (R05799, EC 2.7.4.24). Catalysed by inositol-hexakisphosphate/diphosphoinositol-pentakisphosphate 1-kinase: PPIP5K2 (102273676), PPIP5K1 (102280665).
1-Diphosinositol pentakisphosphate => 1D-myo-Inositol 1,5-bis(diphosphate) 2,3,4,6-tetrakisphosphate. ATP + 1-Diphosinositol pentakisphosphate <=> ADP + 1D-myo-Inositol 1,5-bis(diphosphate) 2,3,4,6-tetrakisphosphate (R10548, EC 2.7.4.21). Catalysed by inositol-hexakisphosphate 5-kinase: IP6K3 (102267111), IP6K1 (102270175), IP6K2 (102273495).
Phytic acid => 5-PP-InsP5. ATP + Phytic acid <=> ADP + 5-PP-InsP5 (R09087, EC 2.7.4.21). Catalysed by inositol-hexakisphosphate 5-kinase: IP6K3, IP6K1, IP6K2.
5-PP-InsP5 => 1D-myo-Inositol 1,5-bis(diphosphate) 2,3,4,6-tetrakisphosphate. ATP + 5-PP-InsP5 <=> ADP + 1D-myo-Inositol 1,5-bis(diphosphate) 2,3,4,6-tetrakisphosphate (R08964, EC 2.7.4.24). Catalysed by inositol-hexakisphosphate/diphosphoinositol-pentakisphosphate 1-kinase: PPIP5K2, PPIP5K1.
D-myo-Inositol 1,3-bisphosphate => Inositol 1-phosphate. D-myo-Inositol 1,3-bisphosphate + H2O <=> Inositol 1-phosphate + Orthophosphate (R03330, EC 3.1.3.64). Catalysed by myotubularin: MTM1.
1D-myo-Inositol 3,4,5,6-tetrakisphosphate <=> 1D-myo-Inositol 1,3,4,5,6-pentakisphosphate. ATP + 1D-myo-Inositol 3,4,5,6-tetrakisphosphate <=> ADP + 1D-myo-Inositol 1,3,4,5,6-pentakisphosphate (R03479, EC 2.7.1.134). Catalysed by inositol-1,3,4-trisphosphate 5/6-kinase / inositol-tetrakisphosphate 1-kinase: ITPK1.
D-Glucose 6-phosphate <=> 1D-myo-Inositol 3-phosphate (R07324, EC 5.5.1.4). Catalysed by myo-inositol-1-phosphate synthase: ISYNA1 (102271719).

Name of this pathway: Inositol phosphate metabolism - Bos mutus (wild yak)
KEGG pathway bom00562
Class: Metabolism > Carbohydrate metabolism

Modules complete in this genome
Inositol phosphate metabolism, PI=> PIP2 => Ins(1,4,5)P3 => Ins(1,3,4,5)P4 (M00130)
Inositol phosphate metabolism, Ins(1,3,4,5)P4 => Ins(1,3,4)P3 => myo-inositol (M00131)
Inositol phosphate metabolism, Ins(1,3,4)P3 => phytate (M00132)
